One subsystem of EMBL GEMs Mucinivorans hirudinis, a genome-scale metabolic model of Mucinivorans hirudinis: 11 reactions and 13 genes.
The model file names no subsystems; reactions are grouped by the subsystem or pathway that their identifiers have in BiGG, VMH, KEGG or MetaCyc, so a group may be only a fragment of its pathway.

- Cys-Gly + H2O -> L-Cysteine + Glycine in the cytosol. Alanyl aminopeptidase (cys-gly) (EC 3.4.13.18), encoded by WP_081848476.1.
- O-Acetyl-L-serine + Reduced thioredoxin + Thiosulfate <-> Acetate + L-Cysteine + H+ + Sulfite + Oxidized thioredoxin in the cytosol. Cysteine synthase  Thiosulfate (EC 2.5.1.47, 2.5.1.49, 4.2.99.8), encoded by WP_038653839.1.
- L-Cysteine + H2O -> Hydrogen sulfide + Ammonium + Pyruvate in the cytosol. Cysteine Desulfhydrase (EC 4.4.1.8), encoded by WP_038655629.1.
- O-Acetyl-L-serine + Hydrogen sulfide -> Acetate + L-Cysteine + H+ in the cytosol. Cysteine synthase (EC 2.5.1.65), encoded by WP_038653839.1 or WP_038656612.1.
- O-Acetyl-L-serine + Hydrogen sulfide -> Acetate + L-Cysteine in the cytosol. Cysteine synthase (EC 2.5.1.47, 2.5.1.65), encoded by WP_038653839.1.
- ATP + GTP + H2O + Sulfate -> Adenosine 5'-phosphosulfate + GDP + Phosphate + Diphosphate in the cytosol. Sulfate adenyltransferase (EC 2.7.7.4), encoded by WP_038654277.1 or (WP_038656502.1 and WP_038656506.1).
- Adenosine 5'-phosphosulfate + ATP -> ADP + H+ + 3'-Phosphoadenylyl sulfate in the cytosol. Adenylyl-sulfate kinase (EC 2.7.1.25), encoded by WP_051731082.1 or (WP_038656502.1 and WP_038656506.1).
- 3'-Phosphoadenylyl sulfate + Reduced thioredoxin -> 2 H+ + Adenosine 3',5'-bisphosphate + Sulfite + Oxidized thioredoxin in the cytosol. Phosphoadenylyl-sulfate reductase (thioredoxin) (EC 1.8.4.8), encoded by WP_038657682.1.
- H2O + Adenosine 3',5'-bisphosphate -> AMP + Phosphate in the cytosol. 3',5'-bisphosphate nucleotidase (EC 3.1.3.7), encoded by WP_038654830.1 or WP_038657890.1.
- Acetyl-CoA + L-Serine <-> O-Acetyl-L-serine + CoA in the cytosol. Serine O-acetyltransferase (EC 2.3.1.30), encoded by WP_038655666.1 or WP_051730972.1.
- O-Acetyl-L-serine + Thiosulfate -> Acetate + S-Sulfo-L-cysteine in the cytosol. O-acetyl-L-serine sulfhydrylase (EC 2.5.1.47), encoded by WP_038653839.1.

Subsystem: Cysteine Metabolism